Galactose metabolism in Aspergillus ellipticus CBS 707.79

Class: Carbohydrate metabolism. Proteins placed by automatic annotation (unreviewed entries).

Member: UDP-glucose--hexose-1-phosphate uridylyltransferase (EC 2.7.7.12). Genes: BO71DRAFT_487302 (A0A319CYU6)
  alpha-D-galactose 1-phosphate + UDP-alpha-D-glucose = alpha-D-glucose 1-phosphate + UDP-alpha-D-galactose [RHEA:13989]
Member: UDP-glucose 4-epimerase (EC 5.1.3.2). Genes: BO71DRAFT_393024 (A0A319CT52)
  UDP-alpha-D-glucose = UDP-alpha-D-galactose [RHEA:22168]
